One subsystem of EMBL GEMs Nocardioides exalbidus DSM 22017, a genome-scale metabolic model of Nocardioides exalbidus DSM 22017: 9 reactions and 18 genes.
The model file names no subsystems; reactions are grouped by the subsystem or pathway that their identifiers have in BiGG, VMH, KEGG or MetaCyc, so a group may be only a fragment of its pathway.

1. Alanyl aminopeptidase (cys-gly), EC 3.4.13.18
   Cys-Gly + H2O → L-Cysteine + Glycine  (cytosol)
   Genes: WP_090967416.1 or WP_090967555.1 or WP_090968273.1

2. Cysteine Desulfhydrase, EC 4.4.1.8
   L-Cysteine + H2O → Hydrogen sulfide + Ammonium + Pyruvate  (cytosol)
   Genes: WP_090969717.1

3. Cysteine synthase, EC 2.5.1.65
   O-Acetyl-L-serine + Hydrogen sulfide → Acetate + L-Cysteine + H+  (cytosol)
   Genes: WP_090967453.1

4. Sulfate adenyltransferase, EC 2.7.7.4
   ATP + GTP + H2O + Sulfate → Adenosine 5'-phosphosulfate + GDP + Phosphate + Diphosphate  (cytosol)
   Genes: WP_090969239.1 or (WP_090968030.1 and WP_090972304.1)

5. Adenylyl-sulfate kinase, EC 2.7.1.25
   Adenosine 5'-phosphosulfate + ATP → ADP + H+ + 3'-Phosphoadenylyl sulfate  (cytosol)
   Genes: WP_090967999.1 or WP_090972302.1 or (WP_090968030.1 and WP_090972304.1)

6. Phosphoadenylyl-sulfate reductase (thioredoxin), EC 1.8.4.8
   3'-Phosphoadenylyl sulfate + Reduced thioredoxin → 2 H+ + Adenosine 3',5'-bisphosphate + Sulfite + Oxidized thioredoxin  (cytosol)
   Genes: WP_090968567.1 or WP_090970522.1 or WP_090971408.1

7. 3',5'-bisphosphate nucleotidase, EC 3.1.3.7
   H2O + Adenosine 3',5'-bisphosphate → AMP + Phosphate  (cytosol)
   Genes: WP_090972238.1 or WP_090972759.1

8. Serine O-acetyltransferase, EC 2.3.1.30
   Acetyl-CoA + L-Serine ⇌ O-Acetyl-L-serine + CoA  (cytosol)
   Genes: WP_090967992.1 or WP_090971341.1

9. O-acetyl-L-serine sulfhydrylase, EC 2.5.1.47
   O-Acetyl-L-serine + Thiosulfate → Acetate + S-Sulfo-L-cysteine  (cytosol)
   Genes: WP_090968361.1

Genes: WP_090967999.1, WP_090972302.1, WP_090968030.1, WP_090972304.1, WP_090967416.1, WP_090967555.1, WP_090968273.1, WP_090972238.1, WP_090972759.1, WP_090969717.1, WP_090967453.1, WP_090968567.1, WP_090970522.1, WP_090971408.1, WP_090969239.1, WP_090967992.1, WP_090971341.1, WP_090968361.1

Subsystem: Cysteine Metabolism